# Phytohormone action > abscisic acid > biosynthesis > zeaxanthin epoxidase (ABA1)

Organism: Capsicum annuum
Source: MapMan bin assignment (PLAZA 5.0)

Genes assigned to this bin (1):
- CAN.G660.9

Identifier: 11.1.1.1
Parent bin: Phytohormone action > abscisic acid > biosynthesis
